# Pyrimidine metabolism - Paraconexibacter sp. AEG42_29
KEGG pathway parq00240
Organism: Paraconexibacter sp. AEG42_29 (Prokaryotes > Bacteria > Actinomycetota > Paraconexibacter)
Derived from the reference map by orthology, which does not show that the pathway is active here.
Only part of this genome's gene assignments is listed here.
Class: Metabolism > Nucleotide metabolism

Pyrimidine ribonucleotide biosynthesis, UMP => UDP/UTP,CDP/CTP (module M00052, complete in this genome)
1) UMP <=> UDP. ATP + UMP <=> ADP + UDP (R00158, EC 2.7.4.22). Catalysed by uridylate kinase: pyrH (DSM112329_02418).
2) UDP <=> UTP. ATP + UDP <=> ADP + UTP (R00156, EC 2.7.4.6). Catalysed by nucleoside-diphosphate kinase: ndk (DSM112329_03278).
3) UTP => CTP. ATP + UTP + Ammonia <=> ADP + Orthophosphate + CTP (R00571, EC 6.3.4.2). Catalysed by CTP synthase: pyrG (DSM112329_03050). Alternatively: ATP + UTP + L-Glutamine + H2O <=> ADP + Orthophosphate + CTP + L-Glutamate (R00573, EC 6.3.4.2). Catalysed by CTP synthase: pyrG.
4) CTP <=> CDP. ATP + CDP <=> ADP + CTP (R00570, EC 2.7.4.6). Catalysed by nucleoside-diphosphate kinase: ndk.

De novo pyrimidine biosynthesis, glutamine (+ PRPP) => UMP (module M00051, partly present)
1) L-Glutamine => Carbamoyl phosphate. 2 ATP + L-Glutamine + HCO3- + H2O <=> 2 ADP + Orthophosphate + L-Glutamate + Carbamoyl phosphate (R00575, EC 6.3.5.5). Catalysed by carbamoyl-phosphate synthase small subunit: carA (DSM112329_02635).
2) Carbamoyl phosphate => N-Carbamoyl-L-aspartate. Carbamoyl phosphate + L-Aspartate <=> Orthophosphate + N-Carbamoyl-L-aspartate (R01397, EC 2.1.3.2). Catalysed by aspartate carbamoyltransferase catalytic subunit: pyrB (DSM112329_02637).
3) N-Carbamoyl-L-aspartate <=> (S)-Dihydroorotate. (S)-Dihydroorotate + H2O <=> N-Carbamoyl-L-aspartate (R01993, EC 3.5.2.3). Catalysed by dihydroorotase: pyrC (DSM112329_02636).
4) (S)-Dihydroorotate <=> Orotate. (S)-Dihydroorotate + NAD+ <=> Orotate + H+ + NADH (R01869, EC 1.3.1.14). Catalysed by dihydroorotate dehydrogenase electron transfer subunit: pyrK (DSM112329_02633); dihydroorotate dehydrogenase (NAD+) catalytic subunit: pyrD (DSM112329_02632).
5) Orotate + 5-Phospho-alpha-D-ribose 1-diphosphate <=> Orotidine 5'-phosphate. Orotidine 5'-phosphate + Diphosphate <=> Orotate + 5-Phospho-alpha-D-ribose 1-diphosphate (R01870, EC 2.4.2.10). Catalysed by orotate phosphoribosyltransferase: pyrE (DSM112329_05306).
6) Orotidine 5'-phosphate => UMP. Orotidine 5'-phosphate <=> UMP + CO2 (R00965, EC 4.1.1.23). Catalysed by orotidine-5'-phosphate decarboxylase: pyrF (DSM112329_03488).

Pyrimidine deoxyribonucleotide biosynthesis, UDP => dTTP (module M00938, partly present)
1) UDP => dUDP. dUDP + Thioredoxin disulfide + H2O <=> Thioredoxin + UDP (R02018, EC 1.17.4.1). Catalysed by ribonucleoside-diphosphate reductase alpha chain: nrdJ (DSM112329_04834).
2) dUDP <=> dUTP. ATP + dUDP <=> ADP + dUTP (R02331, EC 2.7.4.6). Catalysed by nucleoside-diphosphate kinase: ndk.
3) dUTP => dUMP. dUTP + H2O <=> dUMP + Diphosphate (R02100, EC 3.6.1.23). Catalysed by dUTP diphosphatase: dut (DSM112329_02571).
4) dUMP => dTMP. Reaction R02101 or R06613.
5) dTMP => dTDP. ATP + dTMP <=> ADP + dTDP (R02094, EC 2.7.4.9). Catalysed by dTMP kinase: tmk (DSM112329_04829).
6) dTDP <=> dTTP. ATP + dTDP <=> ADP + dTTP (R02093, EC 2.7.4.6). Catalysed by nucleoside-diphosphate kinase: ndk.

Deoxyribonucleotide biosynthesis, ADP/GDP/CDP/UDP => dATP/dGTP/dCTP/dUTP (module M00053, partly present)
1) ADP => dADP. dADP + Thioredoxin disulfide + H2O <=> Thioredoxin + ADP (R02017, EC 1.17.4.1). Catalysed by ribonucleoside-diphosphate reductase alpha chain: nrdJ.
2) dADP => dATP. ATP + dADP <=> ADP + dATP (R01137, EC 2.7.4.6). Catalysed by nucleoside-diphosphate kinase: ndk.
3) New starting compound: GDP => dGDP. dGDP + Thioredoxin disulfide + H2O <=> GDP + Thioredoxin (R02019, EC 1.17.4.1). Catalysed by ribonucleoside-diphosphate reductase alpha chain: nrdJ.
4) dGDP => dGTP. ATP + dGDP <=> ADP + dGTP (R01857, EC 2.7.4.6). Catalysed by nucleoside-diphosphate kinase: ndk.
5) New starting compound: CDP => dCDP. dCDP + Thioredoxin disulfide + H2O <=> Thioredoxin + CDP (R02024, EC 1.17.4.1). Catalysed by ribonucleoside-diphosphate reductase alpha chain: nrdJ.
6) dCDP <=> dCTP. ATP + dCDP <=> ADP + dCTP (R02326, EC 2.7.4.6). Catalysed by nucleoside-diphosphate kinase: ndk.
7) New starting compound: UDP => dUDP. Reaction R02018 (nrdJ), as in step 1 of module M00938.
8) dUDP <=> dUTP. Reaction R02331 (ndk), as in step 2 of module M00938.

Further reactions
- Uracil => UMP. UMP + Diphosphate <=> Uracil + 5-Phospho-alpha-D-ribose 1-diphosphate (R00966, EC 2.4.2.9). Catalysed by uracil phosphoribosyltransferase: upp (DSM112329_01562); pyrimidine operon attenuation protein / uracil phosphoribosyltransferase: pyrR (DSM112329_02638).
- UMP => Uridine. UMP + H2O <=> Uridine + Orthophosphate (R00963, EC 3.1.3.5). Catalysed by 5'/3'-nucleotidase: surE (DSM112329_01337).
- Uracil <=> Pseudouridine 5'-phosphate. Uracil + D-Ribose 5-phosphate <=> Pseudouridine 5'-phosphate + H2O (R01055, EC 4.2.1.70). Catalysed by pseudouridylate synthase: psuG (DSM112329_01352).
- dUMP => dUDP. ATP + dUMP <=> ADP + dUDP (R02098, EC 2.7.4.9). Catalysed by dTMP kinase: tmk.
- dUMP => Deoxyuridine. dUMP + H2O <=> Deoxyuridine + Orthophosphate (R02102, EC 3.1.3.5). Catalysed by 5'/3'-nucleotidase: surE.
- Deoxyuridine <=> Uracil. Deoxyuridine + Orthophosphate <=> Uracil + 2-Deoxy-D-ribose 1-phosphate (R02484, EC 2.4.2.4). Catalysed by thymidine phosphorylase: deoA (DSM112329_01566).
- dTMP => Thymidine. dTMP + H2O <=> Thymidine + Orthophosphate (R01569, EC 3.1.3.5). Catalysed by 5'/3'-nucleotidase: surE.
- Thymidine <=> Thymine + 2-Deoxy-D-ribose 1-phosphate. Thymidine + Orthophosphate <=> Thymine + 2-Deoxy-D-ribose 1-phosphate (R01570, EC 2.4.2.4). Catalysed by thymidine phosphorylase: deoA.
- dTTP => dTMP. dTTP + H2O <=> dTMP + Diphosphate (R11323, EC 3.6.1.-). Catalysed by nucleoside triphosphate pyrophosphatase: maf (DSM112329_03277).
- UTP => UMP. UTP + H2O <=> UMP + Diphosphate (R00662, EC 3.6.1.-). Catalysed by nucleoside triphosphate pyrophosphatase: maf.
- CTP => CMP. CTP + H2O <=> CMP + Diphosphate (R00515, EC 3.6.1.-). Catalysed by nucleoside triphosphate pyrophosphatase: maf.
- CMP => Cytidine. CMP + H2O <=> Cytidine + Orthophosphate (R00511, EC 3.1.3.5). Catalysed by 5'/3'-nucleotidase: surE.
- CMP <=> CDP. ATP + CMP <=> ADP + CDP (R00512, EC 2.7.4.25). Catalysed by CMP/dCMP kinase: cmk (DSM112329_02198).
- dCMP => Deoxycytidine. dCMP + H2O <=> Deoxycytidine + Orthophosphate (R01664, EC 3.1.3.5). Catalysed by 5'/3'-nucleotidase: surE.
- dCMP <=> dCDP. ATP + dCMP <=> ADP + dCDP (R01665, EC 2.7.4.25). Catalysed by CMP/dCMP kinase: cmk.
- 2'-Deoxy-5-hydroxymethylcytidine-5'-diphosphate => 2'-Deoxy-5-hydroxymethylcytidine-5'-triphosphate. 2'-Deoxy-5-hydroxymethylcytidine-5'-diphosphate + ATP <=> 2'-Deoxy-5-hydroxymethylcytidine-5'-triphosphate + ADP (R00139, EC 2.7.4.6). Catalysed by nucleoside-diphosphate kinase: ndk.
- 2',3'-Cyclic UMP => 3'-UMP. 2',3'-Cyclic UMP + H2O <=> 3'-UMP (R03538, EC 3.1.4.16). Catalysed by 2',3'-cyclic-nucleotide 2'-phosphodiesterase: ymdB (DSM112329_05448).
- 3'-UMP => Uridine. 3'-UMP + H2O <=> Uridine + Orthophosphate (R01877, EC 3.1.3.6). Catalysed by 5'/3'-nucleotidase: surE.
- 2',3'-Cyclic CMP => 3'-CMP. 2',3'-Cyclic CMP + H2O <=> 3'-CMP (R03929, EC 3.1.4.16). Catalysed by 2',3'-cyclic-nucleotide 2'-phosphodiesterase: ymdB.
- 3'-CMP => Cytidine. 3'-CMP + H2O <=> Cytidine + Orthophosphate (R02370, EC 3.1.3.6). Catalysed by 5'/3'-nucleotidase: surE.

Modules complete in this genome
- Pyrimidine ribonucleotide biosynthesis, UMP => UDP/UTP,CDP/CTP (M00052)
